A KEGG organism pathway
Organism: Rhipicephalus microplus (southern cattle tick) (Eukaryotes > Animals > other Arthropods > Chelicerates)
Derived from the reference map by orthology, which does not show that the pathway is active here.

Genes:
119185808: aladin-like [K14320]
119175805: nucleoporin NUP42-like [K14321]
119172000: LOW QUALITY PROTEIN: nucleoporin GLE1-like [K18723]
Dbp80 (119181706): DEAD-box helicase Dbp80-like [K18655; EC 5.6.2.7]
Rae1 (119163532): mRNA export factor-like [K14298]
Nup98-96 (119177962): nuclear pore complex protein Nup98-Nup96-like [K14297]
Nup214 (119161321): nuclear pore complex protein Nup214-like isoform X1 [K14317]
119181806: nucleoporin 88-like [K14318]
119166796: LOW QUALITY PROTEIN: E3 SUMO-protein ligase RanBP2-like [K12172; EC 2.3.2.-]
119170422: ran GTPase-activating protein 1-like isoform X1 [K14319]
119160935: uncharacterized protein LOC119160935 isoform X1 [K14319]
lwr (119179697): SUMO-conjugating enzyme UBC9 [K10577]
Sumo (119169981): small ubiquitin-related modifier 3-like [K12160]
119178701: small ubiquitin-related modifier-like [K12160]
Nup160 (119181493): LOW QUALITY PROTEIN: nuclear pore complex protein Nup160-like [K14303]
Nup75 (119174232): nuclear pore complex protein Nup85-like isoform X1 [K14304]
Sec13 (119184994): protein SEC13 homolog [K14004]
119186756: nuclear pore complex protein Nup107-like [K14301]
119162136: nuclear pore complex protein Nup107-like [K14301]
119162187: nuclear pore complex protein Nup107-like [K14301]
119165476: nuclear pore complex protein Nup107-like [K14301]
119177782: nuclear pore complex protein Nup107-like [K14301]
119168316: nuclear pore complex protein Nup107-like [K14301]
Nup133 (119184977): LOW QUALITY PROTEIN: nuclear pore complex protein Nup133-like [K14300]
Nup44A (119171967): nucleoporin SEH1-like [K14299]
Nup43 (119174997): nucleoporin Nup43-like [K14305]
Nup37 (119164479): nucleoporin Nup37-like [K14302]
119170733: serine/arginine repetitive matrix protein 2-like isoform X1 [K25129]
119178366: nuclear pore glycoprotein p62-like [K14306]
119170237: nuclear pore complex protein Nup58-like isoform X1 [K14307]
Nup54 (119170461): nuclear pore complex protein Nup54-like [K14308]
Nup205 (119172703): LOW QUALITY PROTEIN: nuclear pore complex protein Nup205-like [K14310]
Nup188 (119174903): LOW QUALITY PROTEIN: nucleoporin NUP188 homolog [K14311]
Nup154 (119180326): nuclear pore complex protein Nup155-like [K14312]
119166994: nuclear pore complex protein Nup93-like [K14309]
119181593: nucleoporin NUP35-like [K14313]
Ndc1 (119180917): nucleoporin NDC1-like [K14315]
119181467: nuclear pore membrane glycoprotein 210-like [K14314]
119181777: nuclear pore membrane glycoprotein 210-like [K14314]
119161789: nuclear envelope pore membrane protein POM 121-like [K14316]
Kr-h2 (119170064): transmembrane protein 33-like [K20724]
Mgtor (119180347): nucleoprotein TPR-like [K09291]
Nup50 (119179905): nuclear pore complex protein Nup50-like [K14295]
119164835: LOW QUALITY PROTEIN: nuclear pore complex protein Nup153-like [K14296]
119174394: importin subunit alpha-5-like [K15043]
Kap-alpha3 (119188178): LOW QUALITY PROTEIN: importin subunit alpha-4-like [K23583]
119170890: importin subunit alpha-8-like [K15042]
119187521: importin subunit alpha-7-like [K15042]
Kap-alpha1 (119174817): LOW QUALITY PROTEIN: importin subunit alpha-7-like [K15042]
Fs(2)Ket (119159524): importin subunit beta-1-like isoform X1 [K14293]
Tnpo (119180897): transportin-1-like [K18752]
119162090: transportin-1-like [K18752]
Tnpo-SR (119164401): LOW QUALITY PROTEIN: transportin-3-like [K15436]
119187392: importin-4-like [K20221]
Karybeta3 (119159718): LOW QUALITY PROTEIN: importin-5-like [K20222]
msk (119169136): importin-7-like [K20223]
119174577: importin-9-like isoform X1 [K20224]
Impbeta11 (119164671): importin-11-like [K25201]
cdm (119181380): importin-13-like isoform X1 [K25202]
Snup (119159559): snurportin-1-like isoform X1 [K13151]
emb (119164405): LOW QUALITY PROTEIN: exportin-1-like [K14290]
Cse1 (119186206): exportin-2-like [K18423]
119174794: exportin-T-like isoform X1 [K14288]
119174811: exportin-4-like isoform X1 [K25203]
Ranbp21 (119166965): LOW QUALITY PROTEIN: exportin-5-like [K14289]
ebo (119179301): exportin-6-like [K25204]
Ranbp16 (119175985): exportin-7-B-like isoform X1 [K18460]
Ran (119173663): LOW QUALITY PROTEIN: GTP-binding nuclear protein Ran-like [K07936]
119170533: elongation factor 1-alpha [K03231]
Phax (119159422): phosphorylated adapter RNA export protein-like [K14291]
Cbp80 (119159492): nuclear cap-binding protein subunit 1-like isoform X1 [K12882]
Cbp20 (119180761): nuclear cap-binding protein subunit 2 [K12883]
119165505: uncharacterized protein LOC119165505 [K12883]
Nmd3 (119159631): 60S ribosomal export protein NMD3-like [K07562]
119187916: RNA-binding protein 8A-like [K12876]
mago (119180965): protein mago nashi homolog [K12877]
119176041: protein CASC3-like isoform X1 [K14323]
119176042: protein CASC3-like [K14323]
119176692: protein CASC3-like [K14323]
119166929: eukaryotic initiation factor 4A-III [K13025; EC 5.6.2.7]
Bin1 (119174472): histone deacetylase complex subunit SAP18-like [K14324]
Pnn (119167014): pinin-like isoform X1 [K13114]
119179648: aly/REF export factor 2-like [K12881]
Upf1 (119182959): regulator of nonsense transcripts 1-like [K14326; EC 5.6.2.5, 5.6.2.3]
Upf2 (119174744): LOW QUALITY PROTEIN: regulator of nonsense transcripts 2-like [K14327]
119166954: LOW QUALITY PROTEIN: nuclear RNA export factor 1-like [K14284]
119163918: NTF2-related export protein 1-like [K14285]
119176872: NTF2-related export protein-like [K14285]
119161134: spliceosome RNA helicase DDX39B [K12812; EC 5.6.2.7]
119173942: spliceosome RNA helicase DDX39B-like [K12812; EC 5.6.2.7]
119170044: ATP-dependent RNA helicase DDX39A-like [K12812; EC 5.6.2.7]
Srrm1 (119175006): serine/arginine repetitive matrix protein 1-like isoform X1 [K13171]
Pym (119159515): partner of Y14 and mago-like isoform X1 [K14294]
Hpr1 (119164819): THO complex subunit 1-like [K12878]
tho2 (119177351): THO complex subunit 2-like [K12879]
thoc5 (119172005): LOW QUALITY PROTEIN: THO complex subunit 5 homolog [K13174]
thoc6 (119179472): THO complex subunit 6 homolog [K13175]
thoc7 (119174099): THO complex subunit 7 homolog isoform X1 [K13176]
tex (119166735): THO complex subunit 3-like [K12880]

This pathway is Nucleocytoplasmic transport - Rhipicephalus microplus (southern cattle tick).
KEGG pathway rmp03013
Class: Genetic Information Processing > Translation

The exchange of molecules between the nucleus and cytoplasm is mediated through nuclear pore complexes (NPCs) embedded in the nuclear envelope. The NPC is composed of highly conserved, distinct structural modules: the inner pore ring, the cytoplasmic and nuclear rings as well as the cytoplasmic filaments and the nuclear basket. Nuclear transport receptors (e.g. importins and exportins) mediate translocation of cargos through the NPC. Cargo proteins harbouring a nuclear export signal (NES) bind to exportins and Ran-GTP to form an export complex in the nucleoplasm. Nuclear export of bulk mRNA is provided by the non-karyopherin transport proteins TAP-p15 in a Ran-GTP-independent manner. Several EJC factors are known to function in mRNA export.

Related pathways:
mRNA surveillance pathway
